Organism: Rattus norvegicus (translated from human by orthology)
Evidence: text mining, prediction, high-throughput screens or automatic expansion of pathway diagrams; not curated as such by hand

Text-mined or predicted regulation:
Transcription factors without a cited paper, each regulates transcription of [this gene product]: Fos, Foxp1, Mitf, Prdm14 [PAZAR, DoRothEA confidence D]; Sp1 [ENCODE-proximal]

Target: A6IC20
Identifier: A6IC20